Oxidative Phosphorylation in Novosphingobium resinovorum SA1
Subsystem of EMBL GEMs Novosphingobium resinovorum SA1, a genome-scale metabolic model of Novosphingobium resinovorum SA1. It holds 20 reactions and 30 genes.
The model file names no subsystems; reactions are grouped by the subsystem or pathway that their identifiers have in BiGG, VMH, KEGG or MetaCyc, so a group may be only a fragment of its pathway.

1. Calcium transport via ABC system, EC 3.6.3.8
   ATP [cytosol] + H2O [cytosol] + Calcium [extracellular space] -> ADP [cytosol] + Calcium [cytosol] + H+ [cytosol] + Phosphate [cytosol]
   Genes: BES08_RS27155

2. Cytochrome oxidase bd (ubiquinol-8: 2 protons) (periplasm)
   2 H+ [cytosol] + 0.5 O2 [cytosol] + Ubiquinol-8 [cytosol] -> H2O [cytosol] + Ubiquinone-8 [cytosol] + 2 H+ [periplasm]
   Genes: BES08_RS29600 and cydB

3. Glycerol-3-phosphate dehydrogenase (ubiquinone-8)
   Glycerol 3-phosphate + Ubiquinone-8 -> Dihydroxyacetone phosphate + Ubiquinol-8  (cytosol)
   Genes: BES08_RS16810

4. Glucose dehydrogenase (ubiquinone-8 as acceptor)
   Ubiquinone-8 [cytosol] + D-Glucose [extracellular space] + H2O [extracellular space] -> Ubiquinol-8 [cytosol] + D-Gluconate [extracellular space] + H+ [extracellular space]
   Genes: BES08_RS20125

5. Glucose dehydrogenase (ubiquinone-8 as acceptor) (periplasm)
   Ubiquinone-8 [cytosol] + D-Glucose [periplasm] + H2O [periplasm] -> Ubiquinol-8 [cytosol] + D-Gluconate [periplasm] + H+ [periplasm]
   Genes: BES08_RS04510 or BES08_RS20125 or BES08_RS24895

6. L-Lactate dehydrogenase (ubiquinone), EC 1.1.2.3
   L-Lactate + Ubiquinone-8 -> Pyruvate + Ubiquinol-8  (cytosol)
   Genes: BES08_RS01940 or lldD

7. Pyruvate oxidase
   H2O + Pyruvate + Ubiquinone-8 -> Acetate + CO2 + Ubiquinol-8  (cytosol)
   Genes: BES08_RS14980

8. L-Lactate dehydrogenase (menaquinone), EC 1.1.2.3
   L-Lactate + Menaquinone 8 -> Menaquinol 8 + Pyruvate  (cytosol)
   Genes: BES08_RS01940 or lldD

9. NADH dehydrogenase (menaquinone-8 & 0 protons)
   H+ + Menaquinone 8 + NADH -> Menaquinol 8 + NAD+  (cytosol)
   Genes: BES08_RS19210

10. NADH dehydrogenase (ubiquinone-8 )
   H+ + NADH + Ubiquinone-8 -> NAD+ + Ubiquinol-8  (cytosol)
   Genes: BES08_RS19210

11. NADH dehydrogenase (demethylmenaquinone-8 & 0 protons)
   2-Demethylmenaquinone 8 + H+ + NADH -> 2-Demethylmenaquinol 8 + NAD+  (cytosol)
   Genes: BES08_RS19210

12. NADPH Quinone Reductase (Ubiquinone-8)
   H+ + NADPH + Ubiquinone-8 -> NADP+ + Ubiquinol-8  (cytosol)
   Genes: BES08_RS13580 or BES08_RS25465

13. NAD transhydrogenase, EC 1.6.1.3
   NAD+ + NADPH -> NADH + NADP+  (cytosol)
   Genes: BES08_RS04470 and BES08_RS04460

14. Nitrite Reductase (NADH), EC 1.7.1.4
   5 H+ + 3 NADH + Nitrite -> 2 H2O + 3 NAD+ + Ammonium  (cytosol)
   Genes: nirD and nirB

15. QRr
   H+ + NADPH + Ubiquinone -> NADP+ + Ubiquinol  (cytosol)
   Genes: BES08_RS13830

16. NAD(P) transhydrogenase, EC 1.6.1.1
   NADH [cytosol] + NADP+ [cytosol] + 2 H+ [extracellular space] -> 2 H+ [cytosol] + NAD+ [cytosol] + NADPH [cytosol]
   Genes: BES08_RS04470 and BES08_RS04460

17. NAD(P) transhydrogenase (periplasm), EC 1.6.1.1
   NADH [cytosol] + NADP+ [cytosol] + 2 H+ [periplasm] -> 2 H+ [cytosol] + NAD+ [cytosol] + NADPH [cytosol]
   Genes: BES08_RS04470 and BES08_RS04460

18. Thioredoxin reductase (NADPH), EC 1.8.1.9
   H+ + NADPH + Oxidized thioredoxin -> NADP+ + Reduced thioredoxin  (cytosol)
   Genes: BES08_RS21680 or trxC or trxB or ahpF or WP_069709084.1 or BES08_RS26245 or WP_069710251.1 or (trxA and trxB)

19. CYO1a
   2 H+ [cytosol] + 2 Ferricytochrome c [cytosol] + Ubiquinol [cytosol] -> 2 H+ [extracellular space] + 2 Ferrocytochrome c C42H53FeN8O6S2 [cytosol] + Ubiquinone [cytosol]

20. CYO1b
   0.5 O2 + 2 Ferrocytochrome c C42H53FeN8O6S2 -> H2O + 2 Ferricytochrome c  (cytosol)
   Genes: ctaD and BES08_RS15715 and coxB and BES08_RS15710